Benzoate degradation in unclassified Alistipes (metagenomic species pangenome msp_0417)
Subsystem of Gut microbiome atlas model msp_0417, a genome-scale metabolic model of unclassified Alistipes (metagenomic species pangenome msp_0417). It holds 5 reactions.
The model file names no subsystems; reactions are grouped by the subsystem or pathway that their identifiers have in BiGG, VMH, KEGG or MetaCyc, so a group may be only a fragment of its pathway.

1. 4-Carboxymuconolactone carboxy-lyase, EC 4.1.1.44
   H+ + 4-Carboxymuconolactone <=> CO2 + 3-oxoadipate-enol-lactone  (cytosol)

2. 4-Carboxymethylbut-3-en-4-olide enol-lactonohydrolase, EC 3.1.1.24
   H2O + 3-oxoadipate-enol-lactone => H+ + 3-Oxoadipate  (cytosol)

3. 2-Hydroxy-2-hydropyrone-4,6-dicarboxylate:NAD+ 6-oxidoreductase, EC 1.2.1.45
   NAD + 2-Hydroxy-2-hydropyrone-4,6-dicarboxylate => NADH + H+ + 2-Pyrone-4,6-dicarboxylate  (cytosol)

4. 2-Hydroxy-2-hydropyrone-4,6-dicarboxylate:NADP+ 6-oxidoreductase, EC 1.2.1.45
   NADP + 2-Hydroxy-2-hydropyrone-4,6-dicarboxylate <=> NADPH + H+ + 2-Pyrone-4,6-dicarboxylate  (cytosol)

5. rxn03864, EC 1.1.1.-
   NADH + H+ + 2-Oxocyclohexane-1-carbonyl-CoA => NAD + 2-Hydroxycyclohexane-1-carboxyl-CoA  (cytosol)